A KEGG organism pathway
Organism: Cryptotermes secundus (drywood termite) (Eukaryotes > Animals > Insects > other Insecta)
Genes are placed on KEGG's reference pathway by orthology. The organism may not use every step.

[Reactions]
  Retinoate => all-trans-Retinoyl-beta-glucuronide. Retinoate + UDP-glucuronate <=> all-trans-Retinoyl-beta-glucuronide + UDP (R02902, EC 2.4.1.17). Catalysed by glucuronosyltransferase: 111861738, 111863363, 111863365, 111863367, 111863368, 111863369, 111863397, 111865288, 111865292, 111867927, 111867928, 111869635, 111870965, 117282230, 117282590.
  11-cis-Retinol => 11-cis-Retinyl palmitate. Palmitoyl-CoA + 11-cis-Retinol <=> CoA + 11-cis-Retinyl palmitate (R08381, EC 2.3.1.76). Catalysed by diacylglycerol O-acyltransferase 1: mdy (111872160).
  9-cis-Retinol <=> 9-cis-Retinal. 9-cis-Retinol + NADP+ <=> 9-cis-Retinal + NADPH + H+ (R08383, EC 1.1.1.-). Catalysed by dehydrogenase/reductase SDR family member 4: Dhrs4 (111864739); retinol dehydrogenase 12: 111867138, 111867142, 111874894, 111874898, 111874899, 111875351.
  Retinol <=> Retinal. Retinol + NAD+ <=> Retinal + NADH + H+ (R02124, EC 1.1.1.1, 1.1.1.105). Catalysed by S-(hydroxymethyl)glutathione dehydrogenase / alcohol dehydrogenase: Fdh (111875490); alcohol dehydrogenase, propanol-preferring: 117283080; all-trans-retinol dehydrogenase (NAD+): Ldsdh1 (111871507), 111871510.
  Retinol => Retinyl ester. Acyl-CoA + Retinol <=> CoA + Retinyl ester (R02366, EC 2.3.1.76). Catalysed by diacylglycerol O-acyltransferase 1: mdy.
  Retinol <=> Retinyl palmitate. Palmitoyl-CoA + Retinol <=> CoA + Retinyl palmitate (R02367, EC 2.3.1.76). Catalysed by diacylglycerol O-acyltransferase 1: mdy.
  Retinol <=> Retinal. Retinol + NADP+ <=> Retinal + NADPH + H+ (R08379, EC 1.1.1.300). Catalysed by dehydrogenase/reductase SDR family member 4: Dhrs4; retinol dehydrogenase 12: 111867138, 111867142, 111874894, 111874898, 111874899, 111875351.

Name of this pathway: Retinol metabolism - Cryptotermes secundus (drywood termite)
KEGG pathway csec00830
Class: Metabolism > Metabolism of cofactors and vitamins
